Mrps27
Organism: Mus musculus (translated from human by orthology)
Evidence: text mining, prediction, high-throughput screens or automatic expansion of pathway diagrams; not curated as such by hand
Identifier: Q8BK72
Protein name: Small ribosomal subunit protein mS27

Text-mined or predicted regulation:
Transcription factors without a cited paper, each regulates transcription of Mrps27: Arid3a, Atf1, Atf3, Atf4, Bach1, Bach2, Cebpd, Creb1, Creb3, E2f1, E2f5, Elf3, Fosl1, Foxo1, Gata1, Hinfp, Hmbox1, Hoxb13, Ikzf1, Irf1, Irf2, Jun, Jund, Klf13, Klf6, Kmt2b, Mafg, Mbd1, Meis1, Meis2, Mycn, Nfe2, Nfe2l1, Nfe2l2, Nfic, Nfya, Nfyb, Pbx2, Pknox1, Prox1, Rbpj, Rela, Runx3, Rxra, Six5, Sox10, Sox6, Sox9, Sp1, Srebf1, Tbx21, Tcf7, Tcf7l2, Tead4, Terf2, Tfdp1, Tgif2, Twist1, Zeb2, Zfp644, Znf318 [ReMap, DoRothEA confidence D]; Cebpa, E2f4, Ets1, Fos, Foxa1, Gata3, Hnf4a, Mitf, Stat1, Tfap2c [PAZAR, DoRothEA confidence D]; Ctcf [ARACNe-GTEx, PAZAR, DoRothEA confidence D]; Foxp1 [JASPAR, ReMap, DoRothEA confidence C]; Gata2, Tal1 [PAZAR, ReMap, DoRothEA confidence B]; Rfx5, Smad1 [ARACNe-GTEx, ReMap, DoRothEA confidence C]; Runx2 [HOCOMOCO, ReMap, DoRothEA confidence C]; Yy1 [ENCODE-proximal]